Organism: Digitaria exilis
Source: MapMan bin assignment (PLAZA 5.0)

Genes assigned to this bin (3):
- Dexi9B01G0011970
- Dexi2B01G0006260
- Dexi2A01G0006780

MapMan bin: External stimuli response > symbiont > symbiosis signalling pathway > transcription factor (ERN1)
Identifier: 26.10.1.7
Parent bin: External stimuli response > symbiont > symbiosis signalling pathway
